Organism: Mus musculus (translated from human by orthology)

Regulation collected from pathway and interaction resources:
Cdk2 (Cyclin-dependent kinase 2) inhibits [this gene product] [PhosphoSite, REACH, SIGNOR, iPTMnet; PMID 19237534, 20682773, 19556876]
Mapk1 (Mitogen-activated protein kinase 1) inhibits [this gene product] [SIGNOR, iPTMnet; PMID 19237534]
Mapk3 (Mitogen-activated protein kinase 3) inhibits (majority of sources) or activates [this gene product] [SIGNOR, Wang, iPTMnet; PMID 19237534]
Ppp2ca (Serine/threonine-protein phosphatase 2A catalytic subunit alpha isoform) activates [this gene product] [SIGNOR; PMID 20682773]
E2f4 (Transcription factor E2F4) regulates transcription of [this gene product] [HTRIdb; PMID 17531812]
Foxp3 (Forkhead box protein P3) regulates transcription of [this gene product] [HTRIdb; PMID 20554955]
Phosphorylation at Thr258 by Cdk2 [PhosphoSite]
Phosphorylation at Ser289 by Cdk2 [PhosphoSite]
Dephosphorylation at Ser291 by Ppp2ca [SIGNOR; PMID 20682773]
Phosphorylation at Ser291 by Ppp2ca [SIGNOR; PMID 20682773]; Mapk1 [SIGNOR; PMID 19237534]; Mapk3 [SIGNOR; PMID 19237534]; Cdk2 [PhosphoSite]
Dephosphorylation at Ser309 by Ppp2ca [SIGNOR; PMID 20682773]
Phosphorylation at Ser309 by Cdk2 [PhosphoSite, REACH, SIGNOR; PMID 19237534, 19556876]; Cdk3 [SIGNOR; PMID 19237534]; Ppp2ca [SIGNOR; PMID 20682773]; Mapk1 [SIGNOR; PMID 19237534]; Mapk3 [SIGNOR; PMID 19237534]; Ccnc [SIGNOR; PMID 19237534]; Ccne2 [SIGNOR; PMID 19237534]
Binding partners, no direction known: Apbb1 [HPRD, Lit-BM-17, SPIKE; PMID 9685356, 16713569]; Ca1 [HINT, IntAct; PMID 25910212, 25416956]; Casp8 [HPRD, SPIKE; PMID 16169070, 16713569]; Cbx8 [HuRI, IntAct; PMID 25416956, 32296183]; Cdc73 [HINT, IntAct; PMID 25910212, 25416956]; Coil [HPRD, SPIKE; PMID 16713569]; Dnajc27 [HuRI, IntAct; PMID 25416956, 32296183]; Rnf2 [HPRD, Lit-BM-17, SPIKE; PMID 11865070, 18629613, 16713569]; Yju2 [HuRI, IntAct; PMID 25416956, 32296183]; Zcchc12 [HINT, IntAct; PMID 25910212, 25416956]; Zcchc18 [HINT, IntAct; PMID 25910212, 25416956]

Target: Tfcp2
Identifier: Q9ERA0
Protein name: Alpha-globin transcription factor CP2